Pathway: Starch and sucrose metabolism - Clostridium manihotivorum
KEGG pathway cmah00500
Organism: Clostridium manihotivorum (Prokaryotes > Bacteria > Clostridia > Clostridium)
Projected from a reference pathway through KEGG orthologs, so not all of it need apply to this organism.
Class: Metabolism > Carbohydrate metabolism

Glycogen biosynthesis, glucose-1P => glycogen/starch (module M00854, complete in this genome):
1) D-Glucose 1-phosphate => UDP-glucose. UTP + D-Glucose 1-phosphate <=> Diphosphate + UDP-glucose (R00289, EC 2.7.7.9). Catalysed by UTP--glucose-1-phosphate uridylyltransferase: galU (C1I91_25310).
2) UDP-glucose => Amylose. Reaction R00292. No gene is listed for this step.
3) From the substrate of step 1: D-Glucose 1-phosphate => ADP-glucose. ATP + D-Glucose 1-phosphate <=> Diphosphate + ADP-glucose (R00948, EC 2.7.7.27). Catalysed by glucose-1-phosphate adenylyltransferase: glgD (C1I91_27470), C1I91_27475.
4) ADP-glucose => Amylose. ADP-glucose + Amylose <=> ADP + Amylose (R02421, EC 2.4.1.21). Catalysed by starch synthase: C1I91_27465, C1I91_27500.
5) Amylose <=> Starch (R02110, EC 2.4.1.18). Catalysed by 1,4-alpha-glucan branching enzyme: C1I91_27505.

Glycogen degradation, glycogen => glucose-6P (module M00855, partly present):
1) Starch => D-Glucose 1-phosphate. Starch + Orthophosphate <=> Amylose + D-Glucose 1-phosphate (R02111, EC 2.4.1.1). Catalysed by glycogen phosphorylase: C1I91_07695, C1I91_27495; 4-alpha-glucanotransferase: malQ (C1I91_10160).
2) D-Glucose 1-phosphate <=> D-Glucose 6-phosphate (R08639, EC 5.4.2.2). Catalysed by phosphoglucomutase: C1I91_10295.

Further reactions:
  D-Glucose => D-Glucose 6-phosphate. ATP + D-Glucose <=> ADP + D-Glucose 6-phosphate (R00299, EC 2.7.1.2). Catalysed by glucokinase: C1I91_24350, C1I91_27395.
  alpha,alpha-Trehalose => D-Glucose + beta-D-Glucose 1-phosphate. alpha,alpha-Trehalose + Orthophosphate <=> D-Glucose + beta-D-Glucose 1-phosphate (R02727, EC 2.4.1.64). Catalysed by alpha,alpha-trehalose phosphorylase: C1I91_26990.
  beta-D-Glucose 1-phosphate <=> D-Glucose 6-phosphate (R11310, EC 5.4.2.6). Catalysed by beta-phosphoglucomutase: pgmB (C1I91_07685).
  D-Glucose 6-phosphate <=> D-Fructose 6-phosphate (R00771, EC 5.3.1.9). Catalysed by glucose-6-phosphate isomerase: C1I91_05685.
  alpha,alpha'-Trehalose 6-phosphate => D-Glucose + D-Glucose 6-phosphate. H2O + alpha,alpha'-Trehalose 6-phosphate <=> D-Glucose + D-Glucose 6-phosphate (R00837, EC 3.2.1.122). Catalysed by maltose-6'-phosphate glucosidase: C1I91_11850.
  Cellobiose => D-Glucose. Cellobiose + H2O <=> 2 D-Glucose (R00306, EC 3.2.1.21). Catalysed by beta-glucosidase: C1I91_09060, C1I91_12615, C1I91_16315, C1I91_16330.
  Cellobiose => 6-Phospho-beta-D-glucosyl-(1,4)-D-glucose. Protein N(pi)-phospho-L-histidine + Cellobiose <=> Protein histidine + 6-Phospho-beta-D-glucosyl-(1,4)-D-glucose (R11172, EC 2.7.1.205). Catalysed by cellobiose PTS system EIIA component: C1I91_19290, C1I91_23615, celC (C1I91_24360), C1I91_27800; cellobiose PTS system EIIB component: C1I91_02260, C1I91_17450, C1I91_19295, C1I91_23610, C1I91_24370, C1I91_27805; cellobiose PTS system EIIC component: C1I91_19300, C1I91_23605, celB (C1I91_24365), celB (C1I91_27810).
  6-Phospho-beta-D-glucosyl-(1,4)-D-glucose => D-Glucose 6-phosphate + D-Glucose. 6-Phospho-beta-D-glucosyl-(1,4)-D-glucose + H2O <=> D-Glucose + D-Glucose 6-phosphate (R00839, EC 3.2.1.86). Catalysed by 6-phospho-beta-glucosidase: C1I91_27920; 6-phospho-beta-glucosidase: C1I91_00685, C1I91_04135, C1I91_04885, C1I91_09075, C1I91_10730, C1I91_19305, C1I91_24290, C1I91_24355, C1I91_26365.
  Cellulose => Cellodextrin. Cellulose + H2O <=> Cellulose + Cellodextrin (R11307, EC 3.2.1.4). Catalysed by endoglucanase: C1I91_01745, C1I91_24005, C1I91_24450, C1I91_24455.
  Cellodextrin => Cellobiose + D-Glucose. Cellodextrin + (n-2) H2O <=> (n-2) D-Glucose + Cellobiose (R02887, EC 3.2.1.21). Catalysed by beta-glucosidase: C1I91_09060, C1I91_12615, C1I91_16315, C1I91_16330.
  Cellodextrin <=> Cellobiose (R11308, EC 3.2.1.4). Catalysed by endoglucanase: C1I91_01745, C1I91_24005, C1I91_24450, C1I91_24455.
  Starch <=> Dextrin + Maltose (R02112, EC 3.2.1.1, 3.2.1.133). Catalysed by alpha-amylase: C1I91_06960, C1I91_22270, C1I91_23495; cyclomaltodextrinase / maltogenic alpha-amylase / neopullulanase: C1I91_21695, C1I91_22630.
  Maltose => D-Glucose. Maltose + H2O <=> 2 D-Glucose (R00028, EC 3.2.1.20). Catalysed by alpha-glucosidase: C1I91_16925, C1I91_25830.
  Maltose => D-Glucose + beta-D-Glucose 1-phosphate. Maltose + Orthophosphate <=> D-Glucose + beta-D-Glucose 1-phosphate (R01555, EC 2.4.1.8). Catalysed by maltose phosphorylase: C1I91_07700.
  Maltose => Maltose 6'-phosphate. Protein N(pi)-phospho-L-histidine + Maltose <=> Protein histidine + Maltose 6'-phosphate (R04111, EC 2.7.1.208). Catalysed by alpha-glucoside PTS system EIICB component: C1I91_11845.
  Maltose 6'-phosphate => D-Glucose + D-Glucose 6-phosphate. H2O + Maltose 6'-phosphate <=> D-Glucose + D-Glucose 6-phosphate (R00838, EC 3.2.1.122). Catalysed by maltose-6'-phosphate glucosidase: C1I91_11850.
  Maltose => D-Glucose + Amylose. Amylose + n D-Glucose <=> n Maltose (R05196, EC 2.4.1.25). Catalysed by 4-alpha-glucanotransferase: malQ.
  Dextrin => D-Glucose. Dextrin + H2O <=> D-Glucose + Dextrin (R01791, EC 3.2.1.10). Catalysed by oligo-1,6-glucosidase: C1I91_18370, C1I91_22275, C1I91_22280.
  Starch <=> Cyclomaltodextrin (R11260, EC 2.4.1.19). Catalysed by cyclomaltodextrin glucanotransferase: C1I91_25855.
  Cyclomaltodextrin => Maltodextrin. Cyclomaltodextrin + H2O <=> Maltodextrin (R03122, EC 3.2.1.54). Catalysed by cyclomaltodextrinase / maltogenic alpha-amylase / neopullulanase: C1I91_21695, C1I91_22630.
  Maltodextrin => Maltose. Maltodextrin + H2O <=> Maltose (R11262, EC 3.2.1.1, 3.2.1.133). Catalysed by alpha-amylase: C1I91_06960, C1I91_22270, C1I91_23495; cyclomaltodextrinase / maltogenic alpha-amylase / neopullulanase: C1I91_21695, C1I91_22630.
  Sucrose => D-Glucose + D-Fructose. Sucrose + H2O <=> D-Fructose + D-Glucose (R00801, EC 3.2.1.10, 3.2.1.20, 3.2.1.26). Catalysed by oligo-1,6-glucosidase: C1I91_18370, C1I91_22275, C1I91_22280; alpha-glucosidase: C1I91_16925, C1I91_25830; beta-fructofuranosidase: C1I91_26090.
  D-Fructose => D-Fructose 6-phosphate. ATP + D-Fructose <=> ADP + D-Fructose 6-phosphate (R00760, EC 2.7.1.4). Catalysed by fructokinase: C1I91_26095.
  Sucrose => Sucrose 6-phosphate. Sucrose + Protein N(pi)-phospho-L-histidine <=> Sucrose 6-phosphate + Protein histidine (R00811, EC 2.7.1.211). Catalysed by sucrose PTS system EIIBCA or EIIBC component: C1I91_26100.
  Sucrose 6-phosphate => D-Fructose + D-Glucose 6-phosphate. Sucrose 6-phosphate + H2O <=> D-Fructose + D-Glucose 6-phosphate (R03921, EC 3.2.1.26). Catalysed by beta-fructofuranosidase: C1I91_26090.
  Dextran <=> Isomaltose (R11309, EC 3.2.1.11). Catalysed by dextranase: C1I91_18375, C1I91_18380.
  Isomaltose => D-Glucose. Isomaltose + H2O <=> alpha-D-Glucose + D-Glucose (R01718, EC 3.2.1.10). Catalysed by oligo-1,6-glucosidase: C1I91_18370, C1I91_22275, C1I91_22280.
  beta-D-Glucoside => D-Glucose. beta-D-Glucoside + H2O <=> D-Glucose + ROH (R03527, EC 3.2.1.21). Catalysed by beta-glucosidase: C1I91_09060, C1I91_12615, C1I91_16315, C1I91_16330.

Modules complete in this genome:
  Glycogen biosynthesis, glucose-1P => glycogen/starch (M00854)
